Protein homeostasis > ubiquitin-proteasome system > 26S proteasome > 19S regulatory particle > non-ATPase components > regulatory component RPN13
Acer truncatum, MapMan bin assignment (PLAZA 5.0)

Identifier: 19.2.5.2.2.12
Parent bin: Protein homeostasis > ubiquitin-proteasome system > 26S proteasome > 19S regulatory particle > non-ATPase components

Genes assigned to this bin (1):
- Atru.chr7.1013
